16S rRNA modification in Sulfurihydrogenibium azorense Az-Fu1

Genome GCF_000021545.1 (Aquificota); 9 of 16 orthologous groups present.

- RsmA, 16S rRNA A1518 and A1519 N6-dimethyltransferase RsmA/KsgA/DIM1 (COG0030; EC 2.1.1.182): SULAZ_RS05760 (WP_012673635.1, 266 aa)
  adenosine(1518)/adenosine(1519) in 16S rRNA + 4 S-adenosyl-L-methionine = N(6)-dimethyladenosine(1518)/N(6)-dimethyladenosine(1519) in 16S rRNA + 4 S-adenosyl-L-homocysteine + 4 H(+)
- RsmD, 16S rRNA G966 N2-methylase RsmD (COG0742; EC 2.1.1.171): SULAZ_RS06990 (WP_041676149.1, 155 aa)
  guanosine(966) in 16S rRNA + S-adenosyl-L-methionine = N(2)-methylguanosine(966) in 16S rRNA + S-adenosyl-L-homocysteine + H(+)
- RsmE, 16S rRNA U1498 N3-methylase RsmE (COG1385; EC 2.1.1.193): SULAZ_RS05715 (WP_041675864.1, 236 aa)
  uridine(1498) in 16S rRNA + S-adenosyl-L-methionine = N(3)-methyluridine(1498) in 16S rRNA + S-adenosyl-L-homocysteine + H(+)
- RsmG, 16S rRNA G527 N7-methylase RsmG (COG0357; EC 2.1.1.170): SULAZ_RS02650 (WP_012673717.1, 205 aa)
  guanosine(527) in 16S rRNA + S-adenosyl-L-methionine = N(7)-methylguanosine(527) in 16S rRNA + S-adenosyl-L-homocysteine
- RmsH, 16S rRNA C1402 N4-methylase RsmH (COG0275; EC 2.1.1.199): SULAZ_RS02690 (WP_012673761.1, 293 aa)
  cytidine(1402) in 16S rRNA + S-adenosyl-L-methionine = N(4)-methylcytidine(1402) in 16S rRNA + S-adenosyl-L-homocysteine + H(+)
- RsmI, 16S rRNA C1402 (ribose-2'-O) methylase RsmI (COG0313; EC 2.1.1.198): SULAZ_RS05775 (WP_012673844.1, 273 aa)
  cytidine(1402) in 16S rRNA + S-adenosyl-L-methionine = 2'-O-methylcytidine(1402) in 16S rRNA + S-adenosyl-L-homocysteine + H(+)
- RimM, 16S rRNA maturation factor RimM (COG0806): SULAZ_RS00820 (WP_012673561.1, 168 aa)
- RsuA, 16S rRNA U516 or 23S rRNA U2605 pseudouridylate synthase RsuA (COG1187; EC 5.4.99.19): SULAZ_RS00360 (WP_041675747.1, 243 aa), SULAZ_RS02645 (WP_012674297.1, 247 aa)
  uridine(516) in 16S rRNA = pseudouridine(516) in 16S rRNA
- YbeY, 16S rRNA maturation RNase YbeY (COG0319): SULAZ_RS04390 (WP_012674612.1, 150 aa)
Not found in this genome: RsmB (COG0144), RsmC (COG2813), IMP4 (COG2136), Nop10 (COG2260), Tsr3 (COG2042), GAR1 (COG3277), RlmE (COG0293)
